# Chromatin organisation > post-translational histone modification > histone lysine methylation > class-V histone methyltransferase (Suvar)

Organism: Calamus simplicifolius
Source: MapMan bin assignment (PLAZA 5.0)

Genes assigned to this bin (5):
CALSI_Maker00019056, CALSI_Maker00027458, CALSI_Maker00028130, CALSI_Maker00032180, CALSI_Maker00033151

Identifier: 12.3.3.6
Parent bin: Chromatin organisation > post-translational histone modification > histone lysine methylation
